Molybdopterin biosynthesis in Gemmatirosa kalamazoonensis KBS708

Genome GCF_000522985.1 (Other_Bacteria); 9 of 12 orthologous groups present.

- ModA, ABC-type molybdate transport system, periplasmic component (COG0725): J421_RS19100 (WP_104022813.1, 302 aa)
- MoaA, GTP 3',8-cyclase MoaA (COG2896; EC 4.1.99.22): J421_RS16610 (WP_148306361.1, 351 aa), J421_RS28965 (WP_025414618.1, 374 aa)
  GTP + AH2 + S-adenosyl-L-methionine = (8S)-3',8-cyclo-7,8-dihydroguanosine 5'-triphosphate + 5'-deoxyadenosine + L-methionine + A + H(+)
- MoaC, Molybdenum cofactor biosynthesis enzyme MoaC (COG0315; EC 4.6.1.17): J421_RS19175 (WP_025412785.1, 165 aa)
  (8S)-3',8-cyclo-7,8-dihydroguanosine 5'-triphosphate = cyclic pyranopterin phosphate + diphosphate
- MoaE, Molybdopterin synthase catalytic subunit MoaE (COG0314; EC 2.8.1.12): J421_RS16615 (WP_025412306.1, 159 aa)
  2 [molybdopterin-synthase sulfur-carrier protein]-C-terminal-Gly-aminoethanethioate + cyclic pyranopterin phosphate + H2O = molybdopterin + 2 [molybdopterin-synthase sulfur-carrier protein]-C-terminal Gly-Gly + 2 H(+)
- MoaD, Molybdopterin synthase sulfur carrier subunit MoaD (COG1977; EC 2.8.1.12): J421_RS03325 (WP_025409747.1, 93 aa), J421_RS16620 (WP_025412307.1, 78 aa)
  2 [molybdopterin-synthase sulfur-carrier protein]-C-terminal-Gly-aminoethanethioate + cyclic pyranopterin phosphate + H2O = molybdopterin + 2 [molybdopterin-synthase sulfur-carrier protein]-C-terminal Gly-Gly + 2 H(+)
- MobA, Molybdopterin-guanine dinucleotide biosynthesis protein A (COG0746; EC 2.7.7.77): J421_RS33215 (WP_158508944.1, 205 aa)
  Mo-molybdopterin + GTP + H(+) = Mo-molybdopterin guanine dinucleotide + diphosphate
- ThiF, Molybdopterin biosynthesis adenylyltransferase (COG0476; EC 2.7.7.80): J421_RS03320 (WP_236646285.1, 373 aa)
  [molybdopterin-synthase sulfur-carrier protein]-C-terminal Gly-Gly + ATP + H(+) = [molybdopterin-synthase sulfur-carrier protein]-C-terminal Gly-Gly-AMP + diphosphate
- MoeA, Molybdopterin Mo-transferase (COG0303; EC 2.10.1.1): J421_RS19815 (WP_025412912.1, 440 aa)
  adenylyl-molybdopterin + molybdate = Mo-molybdopterin + AMP + H(+)
- MoaB, Molybdopterin adenylyltransferase MoaB/MogA (COG0521; EC 2.7.7.75): J421_RS19960 (WP_025412940.1, 167 aa)
  molybdopterin + ATP + H(+) = adenylyl-molybdopterin + diphosphate
Not found in this genome: ModB (COG4149), ModC (COG4148), MobB (COG1763)
